KBase model GCF_001750785.1: Alanine, aspartate and glutamate metabolism
Organism: Streptomyces rubrolavendulae
15 reactions and 29 genes.
The model file names no subsystems; reactions are grouped by the subsystem or pathway that their identifiers have in BiGG, VMH, KEGG or MetaCyc, so a group may be only a fragment of its pathway.

reaction | equation | compartment | EC | gene rule | PMID
(S)-1-pyrroline-5-carboxylate:NAD+ oxidoreductase | 2 H2O + NAD + 1-Pyrroline-5-carboxylate ⇌ NADH + L-Glutamate + H+ | cytosol | 1.5.1.12 | A4G23_RS20150 | -
L-glutamine:D-fructose-6-phosphate isomerase (deaminating) | L-Glutamine + D-fructose-6-phosphate ⇌ L-Glutamate + D-Glucosamine phosphate | cytosol | 2.6.1.16 | A4G23_RS09020 and A4G23_RS16790 | -
L-Glutamate:NAD+ oxidoreductase (deaminating) | H2O + NAD + L-Glutamate ⇌ NADH + NH3 + 2-Oxoglutarate + H+ | cytosol | 1.4.1.2, 1.4.1.3, 1.4.1.4 | A4G23_RS09800 | -
4-Aminobutanoate:2-oxoglutarate aminotransferase | 2-Oxoglutarate + GABA ⇌ L-Glutamate + 4-Oxobutanoate | cytosol | 2.6.1.19 | A4G23_RS20805 | -
L-Glutamate:ammonia ligase (ADP-forming) | ATP + NH3 + L-Glutamate → ADP + Phosphate + L-Glutamine + H+ | cytosol | 6.3.1.2 | (A4G23_RS06770 and A4G23_RS06890) or A4G23_RS06795 | -
L-aspartate:L-glutamine amido-ligase (AMP-forming) | H2O + ATP + L-Aspartate + L-Glutamine → PPi + AMP + L-Glutamate + 2 H+ + L-Asparagine | cytosol | 6.3.5.4 | A4G23_RS26005 and A4G23_RS00430 | -
L-Glutamate:NADP+ oxidoreductase (deaminating) | H2O + NADP + L-Glutamate ⇌ NADPH + NH3 + 2-Oxoglutarate + H+ | cytosol | 1.4.1.3, 1.4.1.4 | A4G23_RS26815 | -
L-Aspartate:2-oxoglutarate aminotransferase | 2-Oxoglutarate + L-Aspartate ⇌ L-Glutamate + Oxaloacetate | cytosol | 2.6.1.1 | A4G23_RS14470 and A4G23_RS27250 and A4G23_RS24340 and A4G23_RS03240 and A4G23_RS21670 and A4G23_RS02785 and A4G23_RS16325 and A4G23_RS17295 | -
L-Glutamate:NADP+ oxidoreductase (transaminating) | NADP + 2 L-Glutamate ⇌ NADPH + 2-Oxoglutarate + L-Glutamine + H+ | cytosol | 1.4.1.13 | A4G23_RS05960 and A4G23_RS05955 | -
L-Glutamine amidohydrolase | H2O + L-Glutamine → NH3 + L-Glutamate | cytosol | 3.5.1.2, 3.5.1.38, 6.3.5.4 | A4G23_RS23500 or A4G23_RS06940 | -
L-Asparagine amidohydrolase | H2O + L-Asparagine → NH3 + L-Aspartate | cytosol | 3.5.1.1, 3.5.1.38 | A4G23_RS10800 | -
L-Citrulline:L-aspartate ligase (AMP-forming) | ATP + L-Aspartate + Citrulline ⇌ PPi + AMP + 2 H+ + L-Argininosuccinate | cytosol | 6.3.4.5 | A4G23_RS03980 | -
2-(Nomega-L-arginino)succinate arginine-lyase (fumarate-forming) | L-Argininosuccinate ⇌ L-Arginine + Fumarate | cytosol | 4.3.2.1 | A4G23_RS17430 and A4G23_RS03975 | -
Succinate-semialdehyde:NAD+ oxidoreductase | H2O + NAD + 4-Oxobutanoate → NADH + Succinate + 2 H+ | cytosol | 1.2.1.16, 1.2.1.24 | A4G23_RS00730 | -
L-Alanine:NAD+ oxidoreductase (deaminating) | H2O + NAD + L-Alanine ⇌ NADH + NH3 + Pyruvate + H+ | cytosol | 1.4.1.1 | A4G23_RS04905 | -